Organism: Zea mays
Source: MapMan bin assignment (MapMan store resource 537)

Genes assigned to this bin (1):
- LOC100283573 (uncharacterized LOC100283573)

MapMan bin: Protein biosynthesis > translation initiation > Pre-Initiation Complex (PIC) module > eIF2 Met-tRNA binding factor activity > eIF2B GDP recycling complex > component eIF2B-alpha
Identifier: 17.3.1.2.4.1
Parent bin: Protein biosynthesis > translation initiation > Pre-Initiation Complex (PIC) module > eIF2 Met-tRNA binding factor activity > eIF2B GDP recycling complex
